Organism: Thalassolituus maritimus. Proteins placed by automatic annotation (unreviewed entries).

Sub-pathway: L-threonine from L-aspartate
Step 1 of 5: aspartate kinase (EC 2.7.2.4). Genes: SAMN05421686_105212 (A0A1N7MIL9)
  L-aspartate + ATP = 4-phospho-L-aspartate + ADP [RHEA:23776]
Step 2 of 5: aspartate-semialdehyde dehydrogenase (EC 1.2.1.11). Genes: asd (SAMN05421686_103261, A0A1N7L3B8)
  L-aspartate 4-semialdehyde + phosphate + NADP(+) = 4-phospho-L-aspartate + NADPH + H(+) [RHEA:24284]
Step 3 of 5: homoserine dehydrogenase (EC 1.1.1.3). Genes: SAMN05421686_10635 (A0A1N7MWX6)
  L-homoserine + NAD(+) = L-aspartate 4-semialdehyde + NADH + H(+) [RHEA:15757]
Step 4 of 5: homoserine kinase (EC 2.7.1.39). Genes: thrB (SAMN05421686_102294, A0A1N7K1Z7)
  L-homoserine + ATP = O-phospho-L-homoserine + ADP + H(+) [RHEA:13985]
Step 5 of 5: threonine synthase (EC 4.2.3.1). Genes: SAMN05421686_101388 (A0A1N7J5N0)
  O-phospho-L-homoserine + H2O = L-threonine + phosphate [RHEA:10840]

Pathway: L-threonine biosynthesis (amino-acid biosynthesis) in Thalassolituus maritimus.
